MapMan bin: Cell cycle organisation > mitosis and meiosis > meiotic recombination > meiotic crossover > FANCM-MHF DNA remodeling complex > component MHF2
Species: Ceratophyllum demersum
Database: MapMan bin assignment (PLAZA 5.0)
Identifier: 13.3.5.5.4.3
Parent bin: Cell cycle organisation > mitosis and meiosis > meiotic recombination > meiotic crossover > FANCM-MHF DNA remodeling complex

Genes assigned to this bin (1):
- CDE02G4603
